Organism: Oryza alta
Source: MapMan bin assignment (PLAZA 5.0)

Genes assigned to this bin (6):
GWHGAZTO013977, GWHGAZTO027705, GWHGAZTO052759, GWHGAZTO066287, GWHGAZTO077558, GWHGAZTO099157

MapMan bin: Photosynthesis > photophosphorylation > chlororespiration > NADH dehydrogenase-like (NDH) complex > assembly and maintenance > Cpn60 chaperonin heterodimer > subunit alpha
Identifier: 1.1.8.1.6.2.1
Parent bin: Photosynthesis > photophosphorylation > chlororespiration > NADH dehydrogenase-like (NDH) complex > assembly and maintenance > Cpn60 chaperonin heterodimer
